Glycine, serine, alanine, and threonine metabolism in Ruminococcus gnavus ATCC 29149
Subsystem of AGORA2 Ruminococcus gnavus ATCC 29149, a genome-scale metabolic model of Ruminococcus gnavus ATCC 29149, version 2.01. It holds 12 reactions and 14 genes.

1. L-2-amino-3-oxobutanoate decarboxylation (spontaneous), EC 1.1.1.381
   L-2-amino-3-oxobutanoic acid + H+ => ammonioacetone + CO2  (cytosol)

2. aminopropanol dehydrogenase, EC 1.1.1.75
   ammonioacetone + H+ + NADH => 1-Aminopropan-2-ol + NAD+  (cytosol)

3. aspartate kinase, irreversible
   L-aspartate + ATP => 4-Phospho-L-aspartate + ADP  (cytosol)
   Genes: 411470.6.1693.peg or 411470.6.3106.peg or 411470.6.3407.peg

4. aspartate-semialdehyde dehydrogenase, EC 1.2.1.11
   L-Aspartate 4-semialdehyde + NADP+ + phosphate <=> 4-Phospho-L-aspartate + H+ + NADPH  (cytosol)
   Genes: 411470.6.2915_2.peg

5. Glycine Hydroxymethyltransferase, Reversible, EC 2.1.2.1
   L-serine + 5,6,7,8-Tetrahydrofolate <=> Glycine + H2O + 5,10-Methylenetetrahydrofolate  (cytosol)
   Genes: 411470.6.300.peg

6. homoserine dehydrogenase (NADH), EC 1.1.1.3
   L-homoserine + NAD+ <=> L-Aspartate 4-semialdehyde + H+ + NADH  (cytosol)
   Genes: 411470.6.2948.peg or 411470.6.3108.peg

7. homoserine dehydrogenase (NADPH), EC 1.1.1.3
   L-homoserine + NADP+ <=> L-Aspartate 4-semialdehyde + H+ + NADPH  (cytosol)
   Genes: 411470.6.2948.peg or 411470.6.3108.peg

8. homoserine kinase, EC 2.7.1.39
   ATP + L-homoserine => ADP + H+ + O-phosphonato-L-homoserine(2-)  (cytosol)
   Genes: 411470.6.3107_7.peg

9. Threonine Synthase, EC 4.2.3.1
   H2O + O-phosphonato-L-homoserine(2-) => phosphate + L-threonine  (cytosol)
   Genes: 411470.6.2911.peg

10. L-Threonine Deaminase, EC 4.3.1.19
   L-threonine => 2-Oxobutanoate + Ammonium  (cytosol)
   Genes: 411470.6.2507_1.peg

11. 3-Phospho-D-glycerateNAD+ 2-oxidoreductase, EC 1.1.1.95
   3-Phospho-D-glycerate + NAD+ <=> 3-phosphonatooxypyruvate(3-) + H+ + NADH  (cytosol)
   Genes: 411470.6.2534.peg or 411470.6.3392.peg or 411470.6.494.peg

12. Phosphoserine Transaminase, EC 2.6.1.52
   3-phosphonatooxypyruvate(3-) + L-glutamate => 2-Oxoglutarate + O-Phospho-L-serine  (cytosol)
   Genes: 411470.6.495_2.peg